Regulon: LPERR01G03760 targets (part 3 of 4)
Species: Leersia perrieri
Database: PlantRegMap
Method: promoter scan with the factor's binding motif, no further support

Genes with the motif in their promoter, continued:
LPERR01G15530, LPERR12G02290, LPERR08G11790, LPERR10G13750, LPERR11G08960, LPERR11G17330, LPERR12G07960, LPERR07G23880, LPERR04G07460, LPERR12G04410, LPERR08G07120, LPERR01G29110, LPERR01G06560, LPERR02G16710, LPERR02G02150, LPERR06G04640, LPERR01G20610, LPERR03G23160, LPERR03G07560, LPERR01G36470, LPERR07G03420, LPERR10G14330, LPERR10G13940, LPERR05G10220, LPERR08G17340,
LPERR11G14200, LPERR07G07900, LPERR03G03710, LPERR10G12690, LPERR03G28620, LPERR05G02730, LPERR11G15100, LPERR12G00380, LPERR07G18760, LPERR05G22140, LPERR12G12060, LPERR01G37100, LPERR08G06310, LPERR03G15000, LPERR11G03350, LPERR12G16260, LPERR05G02940, LPERR05G05680, LPERR10G15280, LPERR12G02210, PURA, LPERR03G04540, LPERR04G08880, LPERR12G03430, LPERR11G04540,
LPERR08G15110, LPERR05G16140, LPERR09G03360, LPERR04G11190, LPERR03G18840, LPERR07G04800, LPERR01G15070, LPERR10G09710, LPERR06G09650, LPERR03G17220, LPERR09G10100, LPERR10G04280, LPERR03G21290, LPERR07G20450, LPERR03G01290, LPERR04G21930, LPERR08G07100, LPERR08G02500, LPERR02G27570, LPERR05G16330, LPERR09G08150, LPERR12G16100, LPERR08G00320, LPERR05G02710, LPERR11G12730,
LPERR12G10250, LPERR07G00060, LPERR05G02370, LPERR01G08280, LPERR03G31660, LPERR09G11880, LPERR09G09590, LPERR11G10290, LPERR02G27430, LPERR08G15440, LPERR03G00490, LPERR05G05360, LPERR01G21500, LPERR02G24780, LPERR02G29900, LPERR09G05330, LPERR11G09680, LPERR05G20030, LPERR12G14470, LPERR03G31380, LPERR07G04980, LPERR05G04790, LPERR07G06560, LPERR12G15490, LPERR12G14830,
LPERR04G05690, LPERR03G01260, LPERR05G06070, LPERR11G03390, LPERR02G31050, LPERR10G03690, LPERR12G08950, LPERR04G18640, LPERR05G22890, LPERR11G11050, LPERR06G21570, LPERR01G06740, LPERR12G02390, LPERR07G01600, LPERR03G13020, LPERR02G24590, LPERR12G13110, LPERR01G03410, LPERR05G20380, LPERR10G07570, LPERR03G24520, LPERR07G09260, LPERR11G16990, LPERR06G01490, LPERR05G10660,
LPERR12G13780, LPERR09G10270, LPERR05G16450, LPERR09G00820, LPERR09G12700, LPERR06G08120, LPERR12G06160, LPERR08G15370, LPERR02G04870, LPERR04G08180, LPERR04G08040, LPERR08G14400, LPERR07G21110, LPERR06G11180, LPERR11G12020, LPERR07G20030, LPERR08G06820, LPERR11G06830, LPERR05G15880, LPERR12G08990, LPERR05G07200, LPERR03G25070, LPERR11G00780, LPERR07G05180, LPERR10G10430,
LPERR05G18290, LPERR01G15970, LPERR06G15750, EPlLPEG00000001302, LPERR10G01840, LPERR07G06530, LPERR04G16780, LPERR04G24760, LPERR07G08170, LPERR07G03060, LPERR03G22950, LPERR12G00810, LPERR04G20670, LPERR05G08960, LPERR09G07250, LPERR10G01280, LPERR08G00550, LPERR06G17090, LPERR04G22690, LPERR12G16230, LPERR05G19620, LPERR02G09340, LPERR02G02360, LPERR11G03100, LPERR04G01710,
LPERR08G16180, LPERR04G02530, LPERR09G01460, LPERR12G03130, LPERR03G22800, LPERR03G30300, LPERR02G03240, LPERR08G09080, LPERR11G14680, LPERR06G04310, LPERR04G11450, LPERR10G11100, LPERR07G08210, LPERR06G17410, LPERR03G12250, LPERR06G17840, LPERR10G00750, LPERR03G33510, LPERR04G21000, LPERR03G11480, LPERR01G30510, LPERR06G11640, LPERR09G07840, LPERR07G22450, LPERR07G02010,
LPERR03G12330, LPERR07G16550, EPlLPEG00000001264, LPERR09G13340, LPERR06G05700, LPERR07G23060, LPERR11G15090, LPERR10G08010, LPERR11G08560, LPERR03G29960, LPERR11G04400, LPERR07G02530, LPERR02G08940, LPERR01G17320, LPERR12G03630, LPERR12G16680, LPERR07G11920, LPERR08G14310, LPERR07G05600, LPERR01G16330, LPERR11G13110, LPERR03G05330, LPERR12G01350, LPERR07G03230, LPERR07G05050,
LPERR05G22170, LPERR02G22450, LPERR03G03990, LPERR06G13540, LPERR01G08390, LPERR07G08080, LPERR04G19490, LPERR02G09330, LPERR05G08780, LPERR08G11900, EPlLPEG00000000991, LPERR07G11530, LPERR10G12280, LPERR02G27680, LPERR01G24040, LPERR05G11140, LPERR06G19770, EPlLPEG00000001048, LPERR09G13260, LPERR06G09140, LPERR05G19810, LPERR11G00880, LPERR06G02840, LPERR07G20540, LPERR10G07900,
LPERR08G02860, LPERR10G08610, LPERR01G04660, LPERR08G12270, LPERR11G01100, LPERR03G21330, LPERR06G06340, LPERR09G13900, LPERR11G03740, LPERR05G07780, LPERR01G16940, LPERR02G29120, LPERR07G15310, LPERR10G10140, LPERR12G14000, LPERR03G33120, LPERR03G11570, LPERR06G05340, LPERR02G10270, LPERR01G10960, PFK, LPERR12G06640, LPERR10G07730, LPERR02G04790, LPERR06G09520,
LPERR02G19120, LPERR11G09940, LPERR01G30620, LPERR03G07290, LPERR02G06080, LPERR11G19850, LPERR06G15130, LPERR09G07430, LPERR01G30960, LPERR03G14200, LPERR06G07400, LPERR09G13910, LPERR01G38290, LPERR06G05210, LPERR11G09830, LPERR12G07430, LPERR01G33460, LPERR01G33210, LPERR10G15170, LPERR05G05720, LPERR05G12130, LPERR04G01350, LPERR01G30250, LPERR06G05070, LPERR11G02230,
LPERR09G08870, LPERR06G03650, LPERR01G17890, LPERR07G06750, LPERR04G06010, LPERR05G04810, LPERR02G11640, LPERR04G09230, LPERR10G00840, LPERR12G07070, LPERR07G18460, LPERR04G05060, LPERR01G05880, LPERR07G10030, LPERR04G23830, LPERR02G07010, LPERR01G20420, LPERR05G05010, LPERR07G11520, LPERR06G23110, LPERR07G11930, LPERR09G05000, LPERR10G12500, LPERR01G13860, LPERR03G04080,
LPERR01G36860, LPERR03G08950, LPERR04G09830, LPERR11G10780, LPERR07G12380, LPERR01G38100, LPERR06G22930, LPERR08G13340, LPERR03G15250, LPERR06G16250, LPERR03G05810, LPERR07G14830, LPERR09G12090, LPERR08G18100, LPERR03G14520, LPERR02G04340, LPERR02G17650, LPERR06G16500, LPERR09G04380, LPERR02G03450, LPERR11G01880, LPERR03G02300, LPERR01G16440, LPERR05G04760, LPERR02G05070,
LPERR12G02890, LPERR02G31300, LPERR01G30190, LPERR07G07220, LPERR02G06680, LPERR05G21980, LPERR11G01560, LPERR03G09040, LPERR10G12470, LPERR01G04360, LPERR12G06330, LPERR12G10740, LPERR02G23680, LPERR04G22750, LPERR10G11310, LPERR11G18700, LPERR09G04920, LPERR07G06350, LPERR01G10460, LPERR02G30100, LPERR11G18080, LPERR09G16430, LPERR03G29950, LPERR08G01640, LPERR04G08210,
LPERR10G06580, LPERR07G17960, EPlLPEG00000001043, LPERR08G15140, LPERR10G13420, LPERR04G17280, LPERR12G10150, LPERR10G13540, LPERR06G00110, LPERR05G00300, LPERR03G17350, LPERR05G17680, LPERR11G20200, LPERR05G08660, LPERR01G33970, LPERR09G05170, LPERR10G13150, LPERR01G05620, LPERR08G04680, LPERR10G02720, LPERR02G12950, LPERR11G16930, LPERR06G09770, LPERR08G13060, LPERR11G03160,
LPERR02G06700, LPERR03G23840, LPERR06G15360, LPERR02G07080, LPERR02G13980, LPERR11G15750, LPERR07G11400, LPERR05G16590, LPERR01G07310, LPERR11G11500, LPERR09G04910, LPERR07G17390, LPERR11G14860, LPERR10G07650, LPERR12G02600, LPERR08G18960, LPERR02G26030, LPERR11G12780, LPERR01G23760, LPERR04G10920, LPERR08G12120, LPERR03G32630, LPERR08G19850, LPERR03G02350, LPERR05G03040,
LPERR10G08030, LPERR03G03110, LPERR08G00610, LPERR08G00780, LPERR05G22940, LPERR03G06450, LPERR09G00650, LPERR09G08080, LPERR04G22860, LPERR04G09610, LPERR06G15080, LPERR07G17950, LPERR06G07160, LPERR01G34360, LPERR01G17990, LPERR05G03670, LPERR06G06540, LPERR03G13450, LPERR12G10940, LPERR06G06070, LPERR10G05410, LPERR07G07820, LPERR05G18070, LPERR07G19740, LPERR01G06440,
LPERR02G31930, LPERR06G17320, LPERR09G08070, LPERR04G19990, LPERR12G01690, LPERR06G05200, LPERR01G25690, LPERR08G09990, LPERR03G03260, LPERR06G09220, LPERR07G12120, LPERR04G17250, LPERR07G21260, LPERR01G18430, LPERR11G08770, LPERR05G10330, LPERR01G07730, LPERR01G30820, LPERR02G02390, LPERR11G08510, LPERR06G07070, LPERR06G04950, LPERR09G07750, LPERR06G13160, LPERR06G11740,
LPERR04G11340, LPERR03G31210, LPERR02G05940, LPERR03G03920, LPERR12G13470, LPERR04G15050, LPERR03G15240, EPlLPEG00000001988, LPERR09G04950, LPERR01G30910, LPERR06G11550, LPERR06G12260, LPERR09G14660, LPERR08G14100, LPERR12G00550, LPERR01G31800, LPERR05G19670, LPERR06G02990, LPERR02G06830, LPERR06G05750, LPERR03G18490, LPERR09G02290, LPERR01G06860, LPERR06G23270, LPERR01G13280,
LPERR11G06450, LPERR01G22820, LPERR02G08540, LPERR02G30850, LPERR08G16020, LPERR11G00770, LPERR07G18020, LPERR07G06820, LPERR04G08060, LPERR05G03630, LPERR09G09000, LPERR04G10070, LPERR01G33060, LPERR07G15620, LPERR04G03860, LPERR01G21740, LPERR02G17580, LPERR03G35750, LPERR08G16810, LPERR11G10910, LPERR04G10870, LPERR03G18310, LPERR12G16350, LPERR04G01370, LPERR11G14370,
LPERR01G12830, LPERR11G06530, LPERR10G03980, LPERR09G02750, LPERR10G01630, LPERR11G02120, LPERR05G03320, LPERR11G16600, LPERR02G28360, LPERR05G16390, LPERR12G12280, LPERR05G16750, LPERR08G01540, LPERR07G22480, LPERR02G22190, LPERR03G34930, LPERR12G12830, LPERR02G03100, LPERR07G12190, LPERR12G06550, LPERR01G23430, LPERR02G19860, LPERR01G05980, LPERR12G09670, LPERR05G10720,
LPERR02G28850, LPERR09G10200, LPERR09G01670, LPERR03G03630, LPERR10G13660, LPERR05G19840, LPERR10G07430, LPERR03G30430, LPERR11G12820, LPERR10G10650, LPERR01G28220, LPERR11G06510, LPERR03G14880, LPERR07G13230, LPERR02G06360, LPERR02G15850, LPERR01G32740, LPERR11G10210, LPERR06G22710, LPERR01G39280, LPERR07G12160, LPERR04G15920, LPERR01G37120, LPERR06G00460, LPERR04G17700,
LPERR04G21760, LPERR03G08680, LPERR03G01870, LPERR07G08620, LPERR09G13710, LPERR08G01610, LPERR04G19690, LPERR12G15660, LPERR03G35530, LPERR03G32800, LPERR08G11100, LPERR02G17110, LPERR09G16240, LPERR07G11360, LPERR01G22060, LPERR02G10050, LPERR10G09290, LPERR06G08980, LPERR05G20660, LPERR01G12740, LPERR06G17460, LPERR07G19500, LPERR07G21080, LPERR09G03110, LPERR10G08410,
EPlLPEG00000001569, LPERR02G06050, LPERR04G21660, LPERR01G16790, LPERR03G35720, LPERR04G02980, LPERR07G19990, LPERR02G14240, LPERR11G16290, LPERR05G09130, LPERR07G09440, LPERR02G31360, LPERR04G09010, LPERR04G00380, LPERR02G31580, LPERR11G10170, LPERR02G27410, LPERR11G15980, LPERR03G25610, LPERR02G31440, LPERR10G10860, LPERR03G13970, LPERR03G31060, LPERR04G08960, LPERR11G16380,
LPERR06G21860, LPERR05G04670, LPERR06G05660, LPERR06G02930, LPERR07G17020, LPERR10G12080, LPERR05G08590, LPERR07G02340, LPERR02G31010, LPERR06G09540, LPERR09G11200, LPERR05G23740, LPERR06G09190, LPERR03G03320, LPERR02G16040, LPERR02G04550, LPERR03G12080, LPERR01G24610, LPERR12G02320, LPERR01G18410, LPERR12G07830, LPERR08G16720, LPERR04G25790, LPERR09G16020, LPERR07G01130,
LPERR12G10490, LPERR08G10390, LPERR01G14860, LPERR01G20510, EPlLPEG00000001434, LPERR07G07310, LPERR08G12000, LPERR10G10610, LPERR05G17810, LPERR02G01290, LPERR01G05250, LPERR03G17450, LPERR09G03980, LPERR11G20390, LPERR02G31020, LPERR01G05350, LPERR04G10450, LPERR07G06670, LPERR02G29660, LPERR10G02450, LPERR03G12100, LPERR05G14360, LPERR06G06520, LPERR02G27740, LPERR06G14880,
LPERR05G04490, LPERR03G25910, LPERR08G02480, LPERR05G03680, LPERR03G04470, LPERR03G17420, LPERR02G19470, LPERR05G22090, LPERR12G14050, LPERR02G23470, LPERR11G07830, LPERR03G33870, LPERR06G02710, LPERR01G12320, LPERR02G21380, LPERR11G13400, LPERR03G29440, LPERR11G09390, LPERR08G15770, LPERR11G02680, LPERR06G09550, LPERR10G09460, LPERR09G05830, LPERR11G04440, LPERR03G35210,
LPERR08G20600, LPERR12G00820, LPERR10G01030, LPERR11G01840, LPERR04G10610, LPERR09G02610, LPERR04G02180, LPERR09G16210, LPERR01G04550, LPERR02G04120, LPERR02G22370, LPERR08G11760, LPERR03G03790, LPERR07G02110, LPERR07G14140, LPERR10G11220, LPERR06G20250, LPERR05G11980, LPERR10G00830, LPERR02G06120, LPERR10G11380, LPERR09G10140, LPERR11G16750, LPERR01G35740, LPERR01G16530,
LPERR07G24020, EPlLPEG00000001326, LPERR06G20410, LPERR12G07950, LPERR03G26780, LPERR02G09650, LPERR05G20550, LPERR01G33830, LPERR07G07180, LPERR11G04960, LPERR11G09420, LPERR06G09600, LPERR02G18480, LPERR01G18010, LPERR02G28730, LPERR01G17700, LPERR09G13140, LPERR03G17010, LPERR08G08150, LPERR04G22420, LPERR11G09750, LPERR03G19710, LPERR10G14270, LPERR03G23440, LPERR08G17820,
LPERR01G34920, LPERR11G18640, LPERR07G23030, LPERR02G29870, LPERR02G01620, LPERR11G13830, LPERR10G06180, LPERR11G01750, LPERR05G01770, LPERR03G01520, LPERR09G14830, LPERR01G31160, LPERR03G05690, LPERR12G06620, LPERR10G05490, LPERR06G14710, LPERR03G00560, LPERR09G15240, LPERR07G22600, LPERR10G13760, LPERR04G25120, LPERR07G20210, LPERR10G12020, LPERR03G26270, LPERR03G12350,
LPERR08G17490, LPERR07G20980, LPERR04G16720, LPERR01G17560, LPERR12G14320, LPERR10G04800, LPERR01G12300, LPERR03G24050, LPERR03G05090, LPERR08G10660, LPERR06G06040, LPERR01G17340, LPERR04G10480, LPERR03G06200, LPERR07G00720, LPERR12G08350, LPERR05G23070, LPERR03G23120, LPERR04G18480, LPERR07G05270, LPERR02G13220, LPERR08G07300, LPERR02G09020, LPERR08G01480, LPERR06G05670,
LPERR05G02300, LPERR01G07440, LPERR01G23210, LPERR01G10280, LPERR03G34450, LPERR01G11690, LPERR02G12730, LPERR09G08210, LPERR05G09070, LPERR02G13370, LPERR01G07220, LPERR05G22560, LPERR04G04650, LPERR05G10750, LPERR12G00610, LPERR02G24150, LPERR06G14010, LPERR08G07560, LPERR01G38070, LPERR07G09250, LPERR04G08620, LPERR05G23040, LPERR09G02310, LPERR01G16110, LPERR06G14400,
LPERR09G15550, LPERR07G16890, LPERR05G08610, LPERR04G18920, LPERR08G01620, LPERR11G11490, LPERR02G24290, LPERR01G32980, LPERR12G12480, LPERR11G06910, LPERR01G08710, LPERR04G03890, LPERR12G11910, LPERR09G02450, LPERR04G02840, LPERR03G34570, LPERR02G10210, LPERR07G18360, LPERR05G21210, LPERR10G12120, EPlLPEG00000000041, LPERR03G03670, LPERR04G07620, LPERR02G30730, LPERR03G08240,
LPERR06G21370, LPERR08G09690, LPERR10G15730, LPERR11G19110, LPERR03G25080, LPERR03G02450, LPERR07G11390, EPlLPEG00000001301, LPERR01G29540, LPERR10G03150, LPERR10G02950, LPERR10G02160, LPERR10G04940, LPERR04G14790, LPERR05G10920, LPERR01G09340, LPERR12G02300, LPERR11G05990, LPERR11G03980, LPERR03G03180, LPERR03G25520, LPERR12G02810, LPERR01G17980, LPERR06G19380, LPERR09G13800,
LPERR02G13640, LPERR06G10100, LPERR02G30780, LPERR09G04500, LPERR12G05750, LPERR12G13090, LPERR01G26080, LPERR06G20550, LPERR10G10020, LPERR10G13490, GATA, LPERR08G03670, LPERR09G05150, LPERR01G21270, LPERR10G13440, LPERR07G00310, LPERR02G00590, LPERR06G01230, LPERR12G13270, LPERR07G07750, LPERR07G03640, LPERR07G12090, LPERR06G19210, LPERR04G10280, LPERR07G17330,
EPlLPEG00000001612, LPERR10G04150, LPERR08G10750, LPERR04G12020, LPERR03G13860, LPERR01G19100, LPERR02G26710, LPERR11G08470, LPERR10G10010, LPERR01G22400, LPERR08G13630, LPERR02G19570, LPERR05G18850, LPERR03G28380, LPERR05G02790, LPERR12G03650, LPERR07G05420, LPERR01G39940, LPERR02G23670, LPERR07G23260, LPERR03G28400, LPERR06G22370, LPERR01G18100, LPERR01G13190, LPERR01G34110,
LPERR01G25820, LPERR03G20700, LPERR03G31050, LPERR05G17520, LPERR05G07310, LPERR03G27640, LPERR09G09690, LPERR11G11060, LPERR07G02220, LPERR01G04000, LPERR12G10560, LPERR03G10640, LPERR04G06570, LPERR03G15100, LPERR06G02520, LPERR03G28420, LPERR04G02250, LPERR08G13150, LPERR06G11390, LPERR02G18500, LPERR03G18290, LPERR02G30720, LPERR01G23620, LPERR07G08810, LPERR10G13600,
LPERR12G02370, LPERR03G21920, LPERR08G04240, LPERR01G19990, LPERR05G06130, LPERR03G34730, LPERR02G22180, LPERR01G27790, LPERR11G09430, LPERR11G17850, LPERR09G01480, LPERR03G00260, LPERR09G08180, LPERR02G27590, LPERR07G18320, LPERR11G02850, LPERR05G12120, LPERR05G18550, LPERR04G14840, LPERR02G31650, LPERR06G12590, LPERR03G01690, LPERR01G05990, LPERR04G19010, LPERR04G10550,
LPERR08G14610, LPERR05G17990, LPERR07G15920, LPERR09G15400, LPERR10G13380, LPERR06G10230, LPERR05G07240, LPERR02G13070, LPERR08G19470, LPERR11G15680, LPERR04G10940, LPERR11G13570, LPERR05G08970, LPERR08G06140, LPERR07G16140, LPERR02G02060, LPERR12G09280, LPERR04G16940, LPERR09G01710, LPERR11G08000, LPERR01G23580, LPERR06G15940, LPERR03G09800, LPERR11G05270, LPERR05G01520,
LPERR09G09380, LPERR07G02330, LPERR01G14280, LPERR12G13180, LPERR02G08840, LPERR11G13020, LPERR12G10210, LPERR07G18690, LPERR03G34200, LPERR02G00740, LPERR05G16670, LPERR06G14290, LPERR08G13040, EPlLPEG00000000612, LPERR03G32060, LPERR01G06070, LPERR03G08790, EPlLPEG00000001431, LPERR03G12170, LPERR12G14370, LPERR01G18380, LPERR02G11440, LPERR08G18160, LPERR07G14110, LPERR10G12150,
LPERR03G30960, LPERR03G10340, LPERR03G20300, LPERR06G10250, LPERR04G16160, LPERR07G20280, LPERR08G09800, LPERR01G15040, LPERR12G12160, LPERR05G23170, LPERR10G01730, LPERR10G14390, LPERR01G09370, LPERR12G13420, LPERR05G21860, LPERR04G08300, LPERR07G04960, LPERR03G28520, LPERR07G20000, LPERR01G35240, LPERR04G02490, LPERR02G27580, LPERR01G33270, LPERR08G02830, LPERR02G31860,
LPERR01G33960, LPERR02G16620, LPERR10G15310, LPERR06G04290, LPERR01G07830, LPERR05G10080, LPERR11G04430, LPERR01G01590, LPERR04G08770, LPERR08G03180, LPERR05G10110, LPERR04G26160, LPERR01G38860, LPERR02G24370, LPERR11G10680, LPERR01G03540, LPERR08G11940, LPERR01G07080, LPERR03G06050, LPERR06G17480, LPERR07G04370, LPERR01G10160, LPERR09G08410, LPERR03G14750, LPERR04G04090,
LPERR09G04490, LPERR05G02800, LPERR05G22550, LPERR03G21880, LPERR12G13410, LPERR05G02770, LPERR02G25820, LPERR10G06650, LPERR05G09920, LPERR10G03140, LPERR08G13110, LPERR02G17170, LPERR01G21480, NCS6, LPERR01G15170, LPERR05G00070, LPERR07G13920, LPERR06G13190, LPERR05G02570, LPERR06G15610, LPERR07G18040, LPERR07G08140, LPERR08G05080, LPERR01G23720, LPERR07G06160,
LPERR06G12690, LPERR02G13510, LPERR04G13820, LPERR08G20090, LPERR06G08860, LPERR09G06820, LPERR05G17400, LPERR04G15490, LPERR12G00840, LPERR01G15950, LPERR03G26760, LPERR06G07760, LPERR05G18590, LPERR03G20120, LPERR08G16330, LPERR02G08700, LPERR01G10290, LPERR07G08220, LPERR03G23060, LPERR08G04560, LPERR03G29640, LPERR01G20690, LPERR11G13190, LPERR07G01040, LPERR08G13900,
LPERR08G09490, LPERR01G25580, LPERR01G17970, LPERR09G05860, LPERR01G39700, LPERR09G03840, LPERR10G12160, LPERR02G08300, LPERR01G31310, LPERR08G19290, LPERR07G18780, LPERR02G11770, LPERR03G17650, LPERR03G26530, LPERR01G09020, LPERR01G11360, LPERR11G10590, LPERR01G17760, LPERR10G11760, LPERR08G02360, LPERR01G14850, LPERR06G14790, LPERR12G15360, LPERR05G01150, LPERR02G24350,
LPERR05G06590, LPERR10G06080, LPERR04G04070, LPERR03G12290, LPERR06G12770, LPERR07G11190, LPERR02G00980, LPERR04G22820, LPERR11G04620, LPERR03G34230, LPERR09G09640, LPERR10G03770, LPERR04G12080, LPERR03G09980, LPERR02G19360, LPERR07G20500, LPERR11G17490, LPERR02G28990, LPERR07G02840, LPERR06G01930, LPERR02G17150, LPERR06G06630, LPERR06G17580, LPERR04G17730, LPERR11G08270,
LPERR05G17700, LPERR01G27480, LPERR01G34750, LPERR04G02110, LPERR08G12160, LPERR07G20790, LPERR01G03380, LPERR03G31490, LPERR01G07790, LPERR02G10260, LPERR06G20110, LPERR07G15430, LPERR02G09870, LPERR02G26410, LPERR02G05330, LPERR04G11330, LPERR10G01020, LPERR08G14480, LPERR01G08380, LPERR01G29890, LPERR05G17730, LPERR05G17500, LPERR08G12140, LPERR01G02800, LPERR05G07850,
LPERR07G19480, LPERR07G09200, LPERR01G08570, LPERR07G05160, LPERR12G13540, LPERR03G30120, LPERR03G10300, LPERR12G04000, LPERR09G06800, LPERR03G28150, LPERR10G02790, LPERR04G23050, LPERR07G13010, LPERR02G27850, EPlLPEG00000001321, LPERR04G12410, LPERR01G28940, LPERR05G19490, LPERR01G23520, LPERR05G19240, LPERR07G02130, LPERR04G00870, LPERR11G00680, LPERR11G15150, LPERR06G04210,
LPERR01G05150, LPERR05G17120, LPERR05G17870, LPERR09G13090, LPERR03G19110, LPERR01G17390, LPERR01G17060, LPERR01G13400, LPERR03G04790, LPERR04G15270, LPERR06G14460, LPERR07G10040, LPERR01G39380, LPERR04G09220, LPERR08G09020, LPERR01G15550, LPERR05G07270, LPERR01G01080, LPERR05G16110, LPERR07G16010, LPERR11G18020, LPERR01G25480, LPERR10G08200, LPERR12G11290, LPERR08G01420,
LPERR11G09100, LPERR02G16080, LPERR04G02940, LPERR02G19530, LPERR02G06300, LPERR02G23310, LPERR12G03870, LPERR08G00200, LPERR09G10950, LPERR01G13890, LPERR01G09040, LPERR07G21810, LPERR03G05490, LPERR03G25740, LPERR08G08800, LPERR06G01420, LPERR01G38480, LPERR08G02550, LPERR11G14940, LPERR08G08980, LPERR01G32260, LPERR06G18800, LPERR06G04920, LPERR09G12820, LPERR04G04510,
LPERR09G05770, LPERR01G37300, LPERR06G19940, LPERR03G01560, LPERR07G12790, LPERR09G00400, LPERR02G25050, LPERR09G11420, LPERR02G27310, LPERR02G13690, LPERR07G03700, LPERR11G07300, LPERR03G16030, LPERR06G03460, LPERR05G17040, LPERR09G08690, LPERR02G08590, LPERR07G02480, LPERR09G12210, LPERR07G08300, LPERR08G04050, LPERR08G12240, LPERR03G21910, LPERR06G12760, LPERR04G08130,
LPERR08G10770, EPlLPEG00000001344, LPERR04G06390, EPlLPEG00000000092, LPERR07G22970, LPERR10G02930, LPERR07G11660, LPERR10G07350, LPERR07G11540, EPlLPEG00000000658, LPERR01G21600, LPERR02G06780, LPERR06G05160, LPERR09G11440, LPERR01G24100, LPERR07G04640, LPERR06G22850, LPERR08G06060, LPERR02G01780, LPERR03G11660, LPERR08G11380, LPERR06G03290, LPERR03G25470, LPERR06G20270, LPERR06G02320,
LPERR02G00720, LPERR06G15420, LPERR08G15060, LPERR04G10210, LPERR03G04190, LPERR01G02650, LPERR07G06300, LPERR12G15900, LPERR07G19010, LPERR08G02020, LPERR01G14170, LPERR02G29780, LPERR11G05790, LPERR06G11820, LPERR07G08270, LPERR10G08970, LPERR05G09100, LPERR02G29830, LPERR07G00910, LPERR04G24940, LPERR09G15310, LPERR03G16040, LPERR05G05670, LPERR01G39410, LPERR05G05020,
LPERR08G14110, LPERR05G18340, LPERR08G13860, LPERR01G31690, LPERR10G10270, LPERR03G33360, LPERR04G22350, LPERR01G17960, LPERR08G02320, LPERR01G03820, LPERR04G04010, LPERR02G19630, LPERR08G02010, LPERR02G25650, LPERR09G08160, LPERR09G04300, LPERR02G03860, LPERR12G08300, LPERR08G10480, LPERR11G09240, LPERR09G05750, LPERR07G04950, LPERR12G12430, LPERR09G02810, LPERR12G10470,
LPERR03G23000, LPERR06G19890, LPERR06G00070, LPERR06G17780, LPERR01G23380, LPERR09G14670, LPERR10G09070, LPERR07G04180, LPERR03G23410, LPERR05G12550, LPERR10G05540, LPERR03G26340, LPERR07G06200, LPERR03G06430, LPERR02G21670, LPERR02G21250, LPERR04G05840, LPERR02G31040, LPERR09G11660, LPERR08G12350, LPERR12G16300, LPERR12G00400, LPERR11G07520, LPERR05G01720, LPERR06G18970,
LPERR12G13510, LPERR02G05680, LPERR01G00040, LPERR10G15630, EPlLPEG00000001596, LPERR02G06940, LPERR05G09200, LPERR03G24340, LPERR01G22500, LPERR03G02230, LPERR11G19030, LPERR06G10080, LPERR12G16810, LPERR01G21160, LPERR08G19680, LPERR08G19860, LPERR01G28790, LPERR06G14190, LPERR03G04110, LPERR12G10010, LPERR10G12990, LPERR01G20030, LPERR01G06170, LPERR03G22120, LPERR05G10960,
LPERR07G03550, LPERR03G24550, LPERR06G05560, LPERR01G36210, LPERR09G08460, LPERR12G15310, LPERR02G03490, LPERR01G06320, LPERR05G21240, LPERR12G03060, LPERR02G16120, LPERR01G16630, LPERR06G00360, LPERR01G01700, LPERR07G00360, LPERR03G07020, LPERR01G10640, LPERR03G02810, LPERR08G12710, LPERR01G27170, LPERR01G06630, LPERR02G02900, LPERR02G17560, LPERR09G04370, LPERR10G07270,
LPERR04G22700, LPERR03G05500, LPERR07G14550, LPERR02G13680, LPERR02G24480, LPERR09G16090, LPERR05G06620, LPERR01G39730, LPERR08G12660, LPERR01G16610, LPERR02G14300, LPERR10G14680, LPERR11G18510, LPERR05G22570, LPERR02G29290, LPERR04G16970, LPERR03G34310, LPERR11G08620, EPlLPEG00000001294, LPERR02G11420, LPERR01G35780, LPERR02G00280, LPERR04G13310, LPERR08G09910, LPERR01G29710,
LPERR12G03530, LPERR06G21100, LPERR01G21930, LPERR06G20930, LPERR06G14490, LPERR01G03690, LPERR09G07420, LPERR08G04260, LPERR06G22340, LPERR10G11800, LPERR01G00130, LPERR05G21720, LPERR11G05610, LPERR07G10870, LPERR03G27970, LPERR03G26600, LPERR08G00120, LPERR02G31520, LPERR09G06920, LPERR01G04510, LPERR09G08330, LPERR08G07540, LPERR03G29940, LPERR03G25920, LPERR06G06500,
LPERR04G07870, LPERR04G14270, LPERR10G04370, LPERR01G27660, LPERR08G15500, LPERR10G01480, LPERR04G21750, LPERR07G22010, LPERR09G11670, LPERR03G16740, LPERR03G13230, LPERR10G03510, LPERR02G19870, LPERR12G10050, LPERR07G22790, LPERR06G18140, LPERR12G10730, EPlLPEG00000000258, LPERR03G25360, LPERR07G20480, LPERR02G04370, LPERR11G13690, LPERR04G09310, LPERR11G00400, LPERR03G27370,
LPERR05G06890, LPERR03G23130, LPERR11G18200, LPERR05G00700, LPERR10G00850, LPERR12G16460, LPERR07G07760, LPERR06G07120, LPERR07G17600, LPERR02G24240, LPERR01G27450, LPERR02G16840, LPERR01G35550, LPERR06G14270, LPERR05G08110, LPERR03G11290, LPERR02G06060, LPERR02G31800, LPERR11G15280, LPERR12G13580, LPERR02G31940, LPERR08G15380, LPERR02G19850, LPERR05G11770, LPERR08G10170,
LPERR08G09590, LPERR11G08800, LPERR02G23690, LPERR02G00260, LPERR09G03150, LPERR04G21090, LPERR08G11530, LPERR01G25050, LPERR03G00340, LPERR03G01390, LPERR07G05450, LPERR09G15870, LPERR10G05820, LPERR11G11350, LPERR02G24600, LPERR08G04540, LPERR09G15640, LPERR05G19690, LPERR03G18880, LPERR01G22730, LPERR11G15580, LPERR07G11810, LPERR02G04240, LPERR03G24490, LPERR03G22520,
LPERR04G22930, LPERR03G13620, LPERR05G16580, LPERR07G04000, LPERR03G21040, LPERR12G12080, LPERR04G05660, LPERR02G24720, LPERR03G28980, LPERR06G03080, LPERR05G08200, LPERR07G09040, LPERR10G10400, LPERR11G11140, LPERR01G04620, LPERR08G07430, LPERR09G05260, LPERR04G08080, LPERR05G18080, LPERR06G20800, LPERR12G09270, LPERR07G21570, LPERR11G08320, LPERR03G14640, LPERR03G31500,
LPERR05G09780, LPERR05G00520, LPERR05G18140, LPERR05G14130, LPERR08G18610, LPERR03G27310, LPERR02G13780, LPERR06G23470, LPERR02G09220, LPERR09G02240, LPERR11G04230, LPERR02G25010, LPERR08G06920, LPERR03G09510, LPERR07G10450, LPERR09G10160, LPERR05G16490, LPERR01G39520, LPERR08G03680, LPERR03G05760, LPERR01G39260, LPERR09G11680, LPERR01G03400, LPERR10G12410, LPERR03G12260,
LPERR04G18430, EPlLPEG00000001681, LPERR04G01870, LPERR02G22900, LPERR10G06010, LPERR09G15130, LPERR03G07380, LPERR08G01290, LPERR02G29630, LPERR01G10770, LPERR04G00330, LPERR03G31370, LPERR02G20910, LPERR03G20180, LPERR02G10920, LPERR04G01190, LPERR06G11660, LPERR08G00530, LPERR08G11780, LPERR01G20280, LPERR01G37190, LPERR02G30290, LPERR03G22510, LPERR05G12820, LPERR03G22070,
LPERR03G18560, LPERR02G14140, LPERR11G17590, LPERR03G07660, LPERR02G31350, LPERR11G07060, LPERR12G15480, LPERR10G11330, LPERR11G12580, LPERR01G25280, LPERR11G09340, LPERR01G37390, LPERR07G08090, LPERR03G12030, LPERR05G10520, LPERR09G08670, LPERR04G13570, LPERR02G30980, LPERR12G05500, LPERR08G03610, LPERR06G15210, LPERR07G16360, LPERR01G26650, LPERR01G05650, LPERR11G17530,
LPERR07G12430, LPERR12G15920, LPERR04G16220, LPERR01G38350, LPERR02G02180, LPERR07G05060, EPlLPEG00000000024, LPERR12G13250, LPERR03G01210, LPERR04G21130, LPERR03G21280, LPERR05G13700, LPERR03G27920, LPERR02G22760, LPERR04G24770, LPERR11G00330, LPERR09G13290, LPERR03G26240, LPERR01G33230, LPERR07G23790, LPERR02G29070, LPERR10G14130, LPERR03G21250, LPERR06G08320, LPERR06G13100,
LPERR07G19060, LPERR03G00820, LPERR08G07420, LPERR06G02870, LPERR08G10150, LPERR07G12130, LPERR05G00270, LPERR04G09970, LPERR06G08750, LPERR02G01170, LPERR05G21270, LPERR08G20460, LPERR08G02610, LPERR09G13060, LPERR09G00230, LPERR03G00510, LPERR08G12380, LPERR11G03730, LPERR05G17640, LPERR04G09700, LPERR10G00020, LPERR04G23760, LPERR08G00570, LPERR05G02740, LPERR09G04220,
LPERR08G15640, LPERR07G15750, LPERR11G14900, LPERR12G08870, LPERR12G10810, LPERR08G12330, LPERR03G06490, LPERR04G22890, LPERR03G04690, LPERR03G32880, LPERR10G05800, LPERR12G02170, LPERR05G11850, LPERR08G08450, LPERR07G23400, LPERR02G16930, LPERR10G01460, LPERR12G06700, LPERR01G13940, LPERR04G03460, LPERR10G11770, LPERR06G18500, LPERR04G00090, LPERR05G13520, LPERR01G11000
